Organism: Cardamine hirsuta
Source: MapMan bin assignment (PLAZA 5.0)

Genes assigned to this bin (1):
- CARHR165370

MapMan bin: Lipid metabolism > fatty acid biosynthesis > endoplasmic reticulum-localized fatty acid elongase (FAE) system > fatty acid elongation complex > enoyl-CoA reductase (ECR)
Identifier: 5.1.6.1.3
Parent bin: Lipid metabolism > fatty acid biosynthesis > endoplasmic reticulum-localized fatty acid elongase (FAE) system > fatty acid elongation complex
